phytocassanes biosynthesis, shared reactions

Organism: Musa balbisiana
Source: MbalbisianaCyc enzyme list, placed on PMN pathways by enzyme name (computationally predicted pathway/genome database)

Identifier: PWY-7484
Pathway class: Diterpenoid Biosynthesis; Terpenoid Phytoalexin Biosynthesis
Linked pathways: ent-3β-hydroxy-cassa-12,15-diene-11-one -> phytocassanes C,E; ent-cassa-12,15-diene-2β,3β-diol-11-one -> phytocassanes A,B,D; ent-cassa-12,15-diene -> diterpene phytoalexins precursors biosynthesis
Expected taxonomic range: Magnoliopsida
Expected taxonomic range: Magnoliopsida
References: PMID 16956633, 20921179, 18216259, 19662496, 17634747, 15341631, 15542489, 17141283, 17480080, 19825834, 22215681, 23795884, 21985968

Summary (from the reference record of this pathway):
Phytocassanes constitute one of the diterpenoid phytoalexin subclasses found in rice (Oryza sativa) which are induced upon infection with pathogen fungi and inhibit its spore germination. There are five phytocassanes known to date, phytocassane A, phytocassane B, phytocassane C, phytocassane D and phytocassane E which only differ in the number and position of hydroxyl and keto-groups in the A-ring. The hydroxylation of C1 present in phytocassane B, phytocassane C and phytocassane E has been shown to be a key functional moiety associated with antifungal activity. Rice, which belongs to the most important food plants in the world and provides the staple food for half of the world's population has been intensively studied to elucidate and improve the existing defense system against phytopathogen attacks diminishing the crop yield of this vital human food resource [PMID 16956633]. Like all the other subclasses of phytoalexins found in rice (see momilactone A biosynthesis, oryzalexin D and E biosynthesis, oryzalexin A, B, and C biosynthesis and oryzalide A biosynthesis) phytocassanes originate from geranylgeranyl diphosphate formed via the MEP-pathway (see superpathway of geranylgeranyl diphosphate biosynthesis II (via MEP)) [PMID 17634747]. A pair of cyclyzation and rearrangements catalyzed by copalyl/labdadienyl diphosphate synthases (CPS) [PMID 15341631, 15542489] and kaurene synthase like (KSL) proteins (see diterpene phytoalexins precursors biosynthesis) [PMID 17141283] convert geranylgeranyl diphosphate to ent-cassa-12,15-diene, the precursor for the biosynthesis of all phytocassanes. Oryza sativa has become the focal plant in the emerging theme of genetic clusters [PMID 20921179] which have been reported to be common amongst microbes [PMID 18216259] but are rather rare in plants [PMID 19662496]. The formation of the rice diterpenoid phytocassanes (this pathway) originates from the biosynthetic gene cluster on chromosome 4, with another cluster for phytoalexin and allelochemical biosynthesis existing on chromosome 2 [PMID 19662496]. The phytocassanes biosynthesis, shared reactions has only been partially elucidated and the pathway may proceed via different routes which remain to be verified. Most of the enzymes characterized in rice and involved in the biosynthesis of the various diterpenoid phytoalexins have been codon optimized, N-terminally modified for bacterial expression using and introduced to an modular metabolic engineered system in E. coli [PMID 17480080]. The cytochrome P450 dependent diterpene olefin hydroxylase encoded by KOL4 (also referred to as CYP701A8) was shown to hydroxylate the C3α-position of ent-cassa-12,15-diene to form 3α-hydroxy-ent-cassadiene [PMID 22247270, 23795884]. However, the route towards the important intermediate 3β-hydroxy-12,15-cassadiene-11-one, probably the branch point towards phytocassane C and phytocassane E, may also proceed via ent-11β-hydroxycassa-12,15-diene which is formed through the C11β-hydroxylation of ent-cassa-12,15-diene catalyzed by ent-cassadiene 11α-hydroxylase [PMID 19825834] and the multifunctional cytochrome P450 dependent monooxygenase CYP76M8 which also carries out that reaction [PMID 22215681, 23795884]. Yet another route appears possible through the enzymatic action of ent-cassadiene-C2-hydroxylase which yields 2α-hydroxy-ent-cassadiene from ent-cassa-12,15-diene in vitro, hence realizing the hydroxylation at C2 which can be found in another key intermediate of phytocassane biosynthesis, i.e. 2β,3β-dihydroxy-12,15-cassadiene-11-one [PMID 21985968] but the C2 hydroxylation may also appear at a later step in the biosynthesis [PMID 16956633]. The latter enzyme also has been demonstrated in vitro to catalyze the C2-hydroxylation of 3β-hydroxy-12,15-cassadiene-11-one forming 2β,3β-dihydroxy-12,15-cassadiene-11-one [PMID 21985968] which is considered the intermediate from which the biosynthesis towards phytocassane A, phytocassane B and phytocassane D proceeds.

Reaction steps:
1. ent-cassa-12,15-diene + a reduced [NADPH-hemoprotein reductase] + dioxygen => ent-cassa-12,15-dien-2β-ol + an oxidized [NADPH-hemoprotein reductase] + H2O (RXN-15462)
   enzyme: ent-cassadiene hydroxylase, encoded by ITC1587_BCHR3_G06287
2. ent-cassa-12,15-dien-2β-ol + a reduced [NADPH-hemoprotein reductase] + dioxygen => ent-cassa-12,15-dien-2β,3β-diol + an oxidized [NADPH-hemoprotein reductase] + H2O (RXN-18945)
   enzyme: ent-cassadiene hydroxylase, encoded by ITC1587_BCHR3_G06287
3. ent-cassa-12,15-dien-2β,3β-diol + a reduced [NADPH-hemoprotein reductase] + dioxygen => ent-3β-hydroxycassa-12,15-dien-2-one + an oxidized [NADPH-hemoprotein reductase] + 2 H2O (RXN-18946)
   no enzyme is linked to this step in the database
4. ent-cassa-12,15-dien-2β-ol + a reduced [NADPH-hemoprotein reductase] + dioxygen => ent-cassa-12,15-dien-2-one + an oxidized [NADPH-hemoprotein reductase] + 2 H2O (RXN-18941)
   enzyme: ent-cassadiene hydroxylase, encoded by ITC1587_BCHR3_G06287
   follows step 1
5. ent-cassa-12,15-dien-2-one + a reduced [NADPH-hemoprotein reductase] + dioxygen => ent-3β-hydroxycassa-12,15-dien-2-one + an oxidized [NADPH-hemoprotein reductase] + H2O (RXN-18942)
   enzyme: ent-cassadiene hydroxylase, encoded by ITC1587_BCHR3_G06287
6. ent-3β-hydroxycassa-12,15-dien-2-one + dioxygen + a reduced [NADPH-hemoprotein reductase] => ent-cassa-12,15-diene-2β,3β-diol-11-one + H2O + an oxidized [NADPH-hemoprotein reductase] (EC 1.14.14.-; RXN-15463)
   no enzyme is linked to this step in the database
   follows step 3
7. ent-cassa-12,15-diene + a reduced [NADPH-hemoprotein reductase] + dioxygen => ent-cassa-12,15-dien-3β-ol + an oxidized [NADPH-hemoprotein reductase] + H2O (EC 1.14.14.-; RXN-15444)
   no enzyme is linked to this step in the database
8. ent-cassa-12,15-dien-3β-ol + 2 dioxygen + 2 reduced [NADPH-hemoprotein reductase] => ent-3β-hydroxy-cassa-12,15-diene-11-one + 3 H2O + 2 oxidized [NADPH-hemoprotein reductase] (EC 1.14.14.-; RXN-15445)
   no enzyme is linked to this step in the database
9. ent-cassa-12,15-diene + dioxygen + a reduced [NADPH-hemoprotein reductase] => ent-11β-hydroxy-ent-cassa-12,15-diene + H2O + an oxidized [NADPH-hemoprotein reductase] (EC 1.14.14.112; RXN-12884)
   no enzyme is linked to this step in the database
10. ent-11β-hydroxy-ent-cassa-12,15-diene => ent-3β-hydroxy-cassa-12,15-diene-11-one (RXN-15432)
   no enzyme is linked to this step in the database
11. ent-3β-hydroxy-cassa-12,15-diene-11-one + a reduced [NADPH-hemoprotein reductase] + dioxygen => ent-cassa-12,15-diene-2β,3β-diol-11-one + an oxidized [NADPH-hemoprotein reductase] + H2O (EC 1.14.14.-; RXN-15433)
   no enzyme is linked to this step in the database
   follows step 8

Genes (1): ITC1587_BCHR3_G06287
